EMBL GEMs Legionella gratiana Lyon 8420412: Methylglyoxal Metabolism
Organism: Legionella gratiana Lyon 8420412
3 reactions and 2 genes.
The model file names no subsystems; reactions are grouped by the subsystem or pathway that their identifiers have in BiGG, VMH, KEGG or MetaCyc, so a group may be only a fragment of its pathway.

- Dihydroxyacetone phosphate -> Methylglyoxal + Phosphate in the cytosol. Methylglyoxal synthase (EC 4.2.3.3), spontaneous (no gene).
- Reduced glutathione + Methylglyoxal -> (R)-S-Lactoylglutathione in the cytosol. Lactoylglutathione lyase (EC 4.4.1.5), encoded by WP_058498451.1.
- H2O + (R)-S-Lactoylglutathione -> Reduced glutathione + H+ + D-Lactate in the cytosol. Hydroxyacylglutathione hydrolase (EC 3.1.2.6), encoded by WP_058498891.1.

Genes: WP_058498891.1, WP_058498451.1